Transferases: transferring molybdenum- or tungsten-containing groups (EC 2.10) in the metabolic network rhea_SYNY3 of Synechocystis sp. (strain ATCC 27184 / PCC 6803 / Kazusa)

- molybdopterin molybdotransferase: Mo-molybdopterin + AMP + H(+) <=> adenylyl-molybdopterin + molybdate [generic compartment 1]. Genes: moeA. EC 2.10.1.1
